A KEGG organism pathway
Organism: Abrus precatorius (Indian licorice) (Eukaryotes > Plants > Eudicots > Pea family)
The steps and any description are KEGG's general ones. This genome's genes are matched to them by orthology.

## Genes
  113854409: transcription initiation factor IIA large subunit-like isoform X1 [K03122]
  113857877: transcription initiation factor IIA large subunit-like [K03122]
  113847003: transcription initiation factor IIA subunit 2 [K03123]
  113860877: transcription initiation factor IIB-like [K03124]
  113868971: plant-specific TFIIB-related protein 1 [K03124]
  113872199: transcription initiation factor IIB [K03124]
  113856371: TATA-box-binding protein [K03120]
  113870025: transcription initiation factor TFIID subunit 1 [K03125; EC 2.3.1.48, 2.7.11.1]
  113848164: transcription initiation factor TFIID subunit 2 isoform X1 [K03128]
  113846323: transcription initiation factor TFIID subunit 7 isoform X1 [K03132]
  113857774: transcription initiation factor TFIID subunit 8 [K14649]
  113862969: transcription initiation factor TFIID subunit 8-like [K14649]
  113872770: transcription initiation factor TFIID subunit 8 [K14649]
  113860714: transcription initiation factor TFIID subunit 10 [K03134]
  113846096: transcription initiation factor TFIID subunit 5-like [K03130]
  113865458: transcription initiation factor TFIID subunit 5 isoform X1 [K03130]
  113847014: transcription initiation factor TFIID subunit 4b-like [K03129]
  113865460: transcription initiation factor TFIID subunit 4b-like isoform X1 [K03129]
  113851040: transcription initiation factor TFIID subunit 12b [K03126]
  113854520: transcription initiation factor TFIID subunit 6-like isoform X1 [K03131]
  113862910: transcription initiation factor TFIID subunit 6 [K03131]
  113874958: transcription initiation factor TFIID subunit 9 [K03133]
  113850352: transcription initiation factor TFIID subunit 11 [K03135]
  113873181: transcription initiation factor TFIID subunit 13 [K03127]
  113846166: general transcription factor IIE subunit 1-like [K03136]
  113847534: general transcription factor IIE subunit 1-like isoform X1 [K03136]
  113855048: general transcription factor IIE subunit 2 [K03137]
  113869353: transcription initiation factor IIE subunit beta-like [K03137]
  113872965: transcription initiation factor IIF subunit alpha isoform X1 [K03138]
  113865337: transcription initiation factor IIF subunit beta isoform X1 [K03139; EC 5.6.2.-]
  113866876: general transcription factor IIF subunit 2 [K03139; EC 5.6.2.-]
  113871365: general transcription and DNA repair factor IIH subunit TFB1-1-like isoform X1 [K03141]
  113862807: general transcription factor IIH subunit 2-like isoform X1 [K03142]
  113874076: general transcription and DNA repair factor IIH subunit TFB4 isoform X1 [K03143]
  113857919: general transcription and DNA repair factor IIH subunit TFB2 isoform X1 [K03144]
  113853847: general transcription and DNA repair factor IIH helicase subunit XPB1 isoform X1 [K10843; EC 5.6.2.4]
  113867231: general transcription and DNA repair factor IIH helicase subunit XPD [K10844; EC 5.6.2.3]
  113854726: general transcription and DNA repair factor IIH subunit TFB5 isoform X1 [K10845]
  113855289: cyclin-dependent kinase D-3-like isoform X1 [K02202; EC 2.7.11.22, 2.7.11.23]
  113866992: cyclin-dependent kinase D-3-like isoform X1 [K02202; EC 2.7.11.22, 2.7.11.23]
  113867459: uncharacterized protein LOC113867459 [K10842]
  113872054: cyclin-H1-1 [K06634]

Name of this pathway: Basal transcription factors - Abrus precatorius (Indian licorice)
KEGG pathway aprc03022
Class: Genetic Information Processing > Transcription

## Related pathways
  RNA polymerase; Nucleotide excision repair
